1,6-anhydro-N-acetylmuramate degradation in Rhodoferax aquaticus

Class: Amino-sugar metabolism. Proteins placed by automatic annotation (unreviewed entries).

Member: anhydro-N-acetylmuramic acid kinase (EC 2.7.1.170). Genes: anmK (EXZ61_18340, A0A515ETM6)
  1,6-anhydro-N-acetyl-beta-muramate + ATP + H2O = N-acetyl-D-muramate 6-phosphate + ADP + H(+) [RHEA:24952]
